Organism: Candidatus Desulfofervidus auxilii. Proteins placed by automatic annotation (unreviewed entries).

Sub-pathway: UDP-N-acetyl-alpha-D-glucosamine from N-acetyl-alpha-D-glucosamine 1-phosphate
Step 1 of 1: UDP-N-acetylglucosamine diphosphorylase (EC 2.7.7.23); glucosamine-1-phosphate N-acetyltransferase (EC 2.3.1.157). Genes: glmU (HS1_001912, A0A7U4QLU4)
  N-acetyl-alpha-D-glucosamine 1-phosphate + UTP + H(+) = UDP-N-acetyl-alpha-D-glucosamine + diphosphate [RHEA:13509]
  alpha-D-glucosamine 1-phosphate + acetyl-CoA = N-acetyl-alpha-D-glucosamine 1-phosphate + CoA + H(+) [RHEA:13725]

Pathway: UDP-N-acetyl-alpha-D-glucosamine biosynthesis (nucleotide-sugar biosynthesis) in Candidatus Desulfofervidus auxilii.
